L-glutamate biosynthesis via GLT pathway in Candidozyma pseudohaemuli

Class: Amino-acid biosynthesis. Proteins placed by automatic annotation (unreviewed entries).

Sub-pathway: L-glutamate from 2-oxoglutarate and L-glutamine (NAD(+) route)
Step 1 of 1: glutamate synthase (NADH) (EC 1.4.1.14). Genes: C7M61_004671 (A0A2P7YHI7)
  2 L-glutamate + NAD(+) = L-glutamine + 2-oxoglutarate + NADH + H(+) [RHEA:13753]
